Triacylglycerol degradation in Neogale vison

Class: Glycerolipid metabolism. Proteins placed by automatic annotation (unreviewed entries).

Member: triacylglycerol lipase (EC 3.1.1.3); hormone-sensitive lipase (EC 3.1.1.79). Genes: LIPS (U6D305)
  a triacylglycerol + H2O = a diacylglycerol + a fatty acid + H(+) [RHEA:12044]
  1-(9Z-octadecenoyl)-glycerol + H2O = glycerol + (9Z)-octadecenoate + H(+) [RHEA:38487]
  1,2,3-tri-(9Z-octadecenoyl)-glycerol + H2O = di-(9Z)-octadecenoylglycerol + (9Z)-octadecenoate + H(+) [RHEA:38575]
  1,2-di-(9Z-octadecenoyl)-glycerol + (9Z)-octadecenoate + H(+) = 1,2,3-tri-(9Z-octadecenoyl)-glycerol + H2O [RHEA:38379]
  2-(9Z-octadecenoyl)-glycerol + H2O = glycerol + (9Z)-octadecenoate + H(+) [RHEA:38491]
  2-(5Z,8Z,11Z,14Z-eicosatetraenoyl)-glycerol + H2O = glycerol + (5Z,8Z,11Z,14Z)-eicosatetraenoate + H(+) [RHEA:26132]
  1,3-di-(9Z-octadecenoyl)-glycerol + H2O = 1-(9Z-octadecenoyl)-glycerol + (9Z)-octadecenoate + H(+) [RHEA:39939]
  1,2-di-(9Z-octadecenoyl)-sn-glycerol + H2O = (9Z-octadecenoyl)-glycerol + (9Z)-octadecenoate + H(+) [RHEA:39935]
  1,2-di-(9Z-octadecenoyl)-glycerol + H2O = (9Z-octadecenoyl)-glycerol + (9Z)-octadecenoate + H(+) [RHEA:38455]
  a diacylglycerol + H2O = a monoacylglycerol + a fatty acid + H(+) [RHEA:32731]
  all-trans-retinyl hexadecanoate + H2O = all-trans-retinol + hexadecanoate + H(+) [RHEA:13933]
  cholesteryl (9Z-octadecenoate) + H2O = cholesterol + (9Z)-octadecenoate + H(+) [RHEA:33875]
  2,3-di-(9Z)-octadecenoyl-sn-glycerol + H2O = 2-(9Z-octadecenoyl)-glycerol + (9Z)-octadecenoate + H(+) [RHEA:38383]
  1,2-di-(9Z-octadecenoyl)-glycerol + H2O = 2-(9Z-octadecenoyl)-glycerol + (9Z)-octadecenoate + H(+) [RHEA:38659]
  a monoacylglycerol + H2O = glycerol + a fatty acid + H(+) [RHEA:15245]
  1-O-hexadecyl-2-acetyl-sn-glycerol + H2O = 1-O-hexadecyl-sn-glycerol + acetate + H(+) [RHEA:38563]
Member: triacylglycerol lipase (EC 3.1.1.3); hormone-sensitive lipase (EC 3.1.1.79). Genes: A8CYV3
  a triacylglycerol + H2O = a diacylglycerol + a fatty acid + H(+) [RHEA:12044]
  1-(9Z-octadecenoyl)-glycerol + H2O = glycerol + (9Z)-octadecenoate + H(+) [RHEA:38487]
  1,2,3-tri-(9Z-octadecenoyl)-glycerol + H2O = di-(9Z)-octadecenoylglycerol + (9Z)-octadecenoate + H(+) [RHEA:38575]
  2-(9Z-octadecenoyl)-glycerol + H2O = glycerol + (9Z)-octadecenoate + H(+) [RHEA:38491]
  1,2-di-(9Z-octadecenoyl)-glycerol + (9Z)-octadecenoate + H(+) = 1,2,3-tri-(9Z-octadecenoyl)-glycerol + H2O [RHEA:38379]
  2-(5Z,8Z,11Z,14Z-eicosatetraenoyl)-glycerol + H2O = glycerol + (5Z,8Z,11Z,14Z)-eicosatetraenoate + H(+) [RHEA:26132]
  1-O-hexadecyl-2-acetyl-sn-glycerol + H2O = 1-O-hexadecyl-sn-glycerol + acetate + H(+) [RHEA:38563]
  all-trans-retinyl hexadecanoate + H2O = all-trans-retinol + hexadecanoate + H(+) [RHEA:13933]
  1,2-di-(9Z-octadecenoyl)-sn-glycerol + H2O = (9Z-octadecenoyl)-glycerol + (9Z)-octadecenoate + H(+) [RHEA:39935]
  a diacylglycerol + H2O = a monoacylglycerol + a fatty acid + H(+) [RHEA:32731]
  1,3-di-(9Z-octadecenoyl)-glycerol + H2O = 1-(9Z-octadecenoyl)-glycerol + (9Z)-octadecenoate + H(+) [RHEA:39939]
  2,3-di-(9Z)-octadecenoyl-sn-glycerol + H2O = 2-(9Z-octadecenoyl)-glycerol + (9Z)-octadecenoate + H(+) [RHEA:38383]
  1,2-di-(9Z-octadecenoyl)-glycerol + H2O = 2-(9Z-octadecenoyl)-glycerol + (9Z)-octadecenoate + H(+) [RHEA:38659]
  a monoacylglycerol + H2O = glycerol + a fatty acid + H(+) [RHEA:15245]
  1,2-di-(9Z-octadecenoyl)-glycerol + H2O = (9Z-octadecenoyl)-glycerol + (9Z)-octadecenoate + H(+) [RHEA:38455]
  cholesteryl (9Z-octadecenoate) + H2O = cholesterol + (9Z)-octadecenoate + H(+) [RHEA:33875]
Member: triacylglycerol lipase (EC 3.1.1.3); hormone-sensitive lipase (EC 3.1.1.79). Genes: ENSNVIG00000012991.1 (A0A8C7B7S2)
  a triacylglycerol + H2O = a diacylglycerol + a fatty acid + H(+) [RHEA:12044]
  1-(9Z-octadecenoyl)-glycerol + H2O = glycerol + (9Z)-octadecenoate + H(+) [RHEA:38487]
  1,2,3-tri-(9Z-octadecenoyl)-glycerol + H2O = di-(9Z)-octadecenoylglycerol + (9Z)-octadecenoate + H(+) [RHEA:38575]
  2-(9Z-octadecenoyl)-glycerol + H2O = glycerol + (9Z)-octadecenoate + H(+) [RHEA:38491]
  1,2-di-(9Z-octadecenoyl)-glycerol + (9Z)-octadecenoate + H(+) = 1,2,3-tri-(9Z-octadecenoyl)-glycerol + H2O [RHEA:38379]
  2-(5Z,8Z,11Z,14Z-eicosatetraenoyl)-glycerol + H2O = glycerol + (5Z,8Z,11Z,14Z)-eicosatetraenoate + H(+) [RHEA:26132]
  1,2-di-(9Z-octadecenoyl)-sn-glycerol + H2O = (9Z-octadecenoyl)-glycerol + (9Z)-octadecenoate + H(+) [RHEA:39935]
  1-O-hexadecyl-2-acetyl-sn-glycerol + H2O = 1-O-hexadecyl-sn-glycerol + acetate + H(+) [RHEA:38563]
  cholesteryl (9Z-octadecenoate) + H2O = cholesterol + (9Z)-octadecenoate + H(+) [RHEA:33875]
  2,3-di-(9Z)-octadecenoyl-sn-glycerol + H2O = 2-(9Z-octadecenoyl)-glycerol + (9Z)-octadecenoate + H(+) [RHEA:38383]
  1,2-di-(9Z-octadecenoyl)-glycerol + H2O = 2-(9Z-octadecenoyl)-glycerol + (9Z)-octadecenoate + H(+) [RHEA:38659]
  1,2-di-(9Z-octadecenoyl)-glycerol + H2O = (9Z-octadecenoyl)-glycerol + (9Z)-octadecenoate + H(+) [RHEA:38455]
  1,3-di-(9Z-octadecenoyl)-glycerol + H2O = 1-(9Z-octadecenoyl)-glycerol + (9Z)-octadecenoate + H(+) [RHEA:39939]
  a monoacylglycerol + H2O = glycerol + a fatty acid + H(+) [RHEA:15245]
  all-trans-retinyl hexadecanoate + H2O = all-trans-retinol + hexadecanoate + H(+) [RHEA:13933]
  a diacylglycerol + H2O = a monoacylglycerol + a fatty acid + H(+) [RHEA:32731]
